A KEGG organism pathway
Organism: Malassezia globosa (Eukaryotes > Fungi > Basidiomycetes > Malasseziomycetes)
Derived from the reference map by orthology, which does not show that the pathway is active here.

[Reaction sequence 1 (genes listed for only part of it)]
Step 1: CO2 + D-Ribulose 1,5-bisphosphate => 3-Phospho-D-glycerate. Reaction R00024. No gene is listed for this step.
Step 2: 3-Phospho-D-glycerate => 3-Phospho-D-glyceroyl phosphate. ATP + 3-Phospho-D-glycerate <=> ADP + 3-Phospho-D-glyceroyl phosphate (R01512, EC 2.7.2.3). Catalysed by phosphoglycerate kinase: MGL_4179.
Step 3: 3-Phospho-D-glyceroyl phosphate => D-Glyceraldehyde 3-phosphate. D-Glyceraldehyde 3-phosphate + Orthophosphate + NAD+ <=> 3-Phospho-D-glyceroyl phosphate + NADH + H+ (R01061, EC 1.2.1.12). Catalysed by glyceraldehyde 3-phosphate dehydrogenase (phosphorylating): MGL_0961.
Step 4: D-Glyceraldehyde 3-phosphate <=> Glycerone phosphate (R01015, EC 5.3.1.1). Catalysed by triosephosphate isomerase (TIM): MGL_0647.
Step 5: D-Glyceraldehyde 3-phosphate + Glycerone phosphate => D-Fructose 1,6-bisphosphate. D-Fructose 1,6-bisphosphate <=> Glycerone phosphate + D-Glyceraldehyde 3-phosphate (R01068, EC 4.1.2.13). Catalysed by fructose-bisphosphate aldolase, class II: MGL_2217.
Step 6: D-Fructose 1,6-bisphosphate => D-Fructose 6-phosphate. D-Fructose 1,6-bisphosphate + H2O <=> D-Fructose 6-phosphate + Orthophosphate (R00762, EC 3.1.3.11). Catalysed by fructose-1,6-bisphosphatase I: MGL_0335.
Step 7: D-Fructose 6-phosphate + D-Glyceraldehyde 3-phosphate <=> D-Erythrose 4-phosphate + D-Xylulose 5-phosphate (R01067, EC 2.2.1.1). Catalysed by transketolase: MGL_1092.
Step 8: D-Erythrose 4-phosphate + Glycerone phosphate => Sedoheptulose 1,7-bisphosphate. Sedoheptulose 1,7-bisphosphate <=> Glycerone phosphate + D-Erythrose 4-phosphate (R01829, EC 4.1.2.13). Catalysed by fructose-bisphosphate aldolase, class II: MGL_2217.
Step 9: From the product of step 7: D-Erythrose 4-phosphate + D-Fructose 6-phosphate => Sedoheptulose 7-phosphate + D-Glyceraldehyde 3-phosphate. Sedoheptulose 7-phosphate + D-Glyceraldehyde 3-phosphate <=> D-Erythrose 4-phosphate + D-Fructose 6-phosphate (R08575, EC 2.2.1.2). Catalysed by transaldolase: MGL_4076.
Step 10: From the product of step 8: Sedoheptulose 1,7-bisphosphate => Sedoheptulose 7-phosphate. Reaction R01845. No gene is listed for this step.
Step 11: Sedoheptulose 7-phosphate + D-Glyceraldehyde 3-phosphate <=> D-Ribose 5-phosphate + D-Xylulose 5-phosphate (R01641, EC 2.2.1.1). Catalysed by transketolase: MGL_1092.
Step 12: D-Ribose 5-phosphate <=> D-Ribulose 5-phosphate (R01056, EC 5.3.1.6). Catalysed by ribose 5-phosphate isomerase A: MGL_3095.
Step 13: From the product of step 11: D-Xylulose 5-phosphate => D-Ribulose 5-phosphate. D-Ribulose 5-phosphate <=> D-Xylulose 5-phosphate (R01529, EC 5.1.3.1). Catalysed by ribulose-phosphate 3-epimerase: MGL_1861.
Step 14: D-Ribulose 5-phosphate => D-Ribulose 1,5-bisphosphate. Reaction R01523. No gene is listed for this step.

[Reaction sequence 2 (genes listed for only part of it)]
Step 1: Phosphoenolpyruvate => Oxaloacetate. Reaction R00345. No gene is listed for this step.
Step 2: Oxaloacetate <=> L-Aspartate. L-Aspartate + 2-Oxoglutarate <=> Oxaloacetate + L-Glutamate (R00355, EC 2.6.1.1). Catalysed by aspartate aminotransferase, cytoplasmic: MGL_3528; aspartate aminotransferase, mitochondrial: MGL_0869.
Step 3: L-Aspartate <=> Oxaloacetate. Reaction R00355 (MGL_3528, MGL_0869), as in step 2 of reaction sequence 2.
Step 4: Oxaloacetate => Phosphoenolpyruvate. ATP + Oxaloacetate <=> ADP + Phosphoenolpyruvate + CO2 (R00341, EC 4.1.1.49). Catalysed by phosphoenolpyruvate carboxykinase (ATP): MGL_1615.

[Further reactions]
Oxaloacetate => (S)-Malate. (S)-Malate + NAD+ <=> Oxaloacetate + NADH + H+ (R00342, EC 1.1.1.37). Catalysed by malate dehydrogenase: MGL_2703, MGL_3809.
Pyruvate <=> L-Alanine. L-Alanine + 2-Oxoglutarate <=> Pyruvate + L-Glutamate (R00258, EC 2.6.1.2). Catalysed by alanine transaminase: MGL_3609.
(S)-Malate <=> Pyruvate + CO2. (S)-Malate + NADP+ <=> Pyruvate + CO2 + NADPH + H+ (R00216, EC 1.1.1.40). Catalysed by malate dehydrogenase (oxaloacetate-decarboxylating)(NADP+): MGL_2702.

[Compounds on the reference map, across all species]
H2O; CO2; Pyruvate; Oxaloacetate; L-Alanine; L-Aspartate; Phosphoenolpyruvate; D-Fructose 6-phosphate; Glycerone phosphate; D-Ribose 5-phosphate; D-Glyceraldehyde 3-phosphate; (S)-Malate; 3-Phospho-D-glycerate; D-Ribulose 5-phosphate; D-Xylulose 5-phosphate; 3-Phospho-D-glyceroyl phosphate; D-Erythrose 4-phosphate; D-Fructose 1,6-bisphosphate; Sedoheptulose 1,7-bisphosphate; D-Ribulose 1,5-bisphosphate; Sedoheptulose 7-phosphate

This pathway is Carbon fixation in photosynthetic organisms - Malassezia globosa.
KEGG pathway mgl00710
Class: Metabolism > Energy metabolism

[Related pathways]
Glycolysis / Gluconeogenesis; Phenylalanine, tyrosine and tryptophan biosynthesis; Glyoxylate and dicarboxylate metabolism
